D-xylose degradation in Claviceps africana

Class: Carbohydrate metabolism. Proteins placed by automatic annotation (unreviewed entries).

Other members. Genes: XYL1_1 (E4U42_000519, A0A8K0J2G2)
